Isoleucine, leucine, valine biosynthesis in Halanaeroarchaeum sulfurireducens HSR2

Genome GCF_001011115.1 (Euryarchaeota); 10 of 11 orthologous groups present.

- IlvA, Threonine deaminase (COG1171; EC 4.3.1.19): HLASF_RS01140 (WP_050047587.1, 403 aa)
  L-threonine = 2-oxobutanoate + NH4(+)
- IlvB, Acetolactate synthase large subunit (COG0028; EC 2.2.1.6): HLASF_RS07930 (WP_050048803.1, 564 aa), HLASF_RS09010 (WP_050049382.1, 593 aa)
  2 pyruvate + H(+) = (2S)-2-acetolactate + CO2
- IlvH, Acetolactate synthase small subunit (COG0440; EC 2.2.1.6): HLASF_RS09015 (WP_050049000.1, 195 aa)
  2 pyruvate + H(+) = (2S)-2-acetolactate + CO2
- IlvC, Ketol-acid reductoisomerase (COG0059; EC 1.1.1.86): HLASF_RS09020 (WP_050049001.1, 347 aa)
  (1) (2R)-2,3-dihydroxy-3-methylbutanoate + NADP(+) = (2S)-2-acetolactate + NADPH + H(+). (2) (2R,3R)-2,3-dihydroxy-3-methylpentanoate + NADP(+) = (S)-2-ethyl-2-hydroxy-3-oxobutanoate + NADPH + H(+)
- IlvD, Dihydroxyacid dehydratase (COG0129; EC 4.2.1.9): HLASF_RS04845 (WP_050048241.1, 572 aa)
  (2R)-2,3-dihydroxy-3-methylbutanoate = 3-methyl-2-oxobutanoate + H2O
- LeuA, Isopropylmalate synthase (COG0119; EC 2.3.3.13): HLASF_RS02730 (WP_050047862.1, 497 aa), HLASF_RS09005 (WP_079977832.1, 411 aa)
  3-methyl-2-oxobutanoate + acetyl-CoA + H2O = (2S)-2-isopropylmalate + CoA + H(+)
- LeuC, 3-isopropylmalate dehydratase large subunit (COG0065; EC 4.2.1.33): HLASF_RS01215 (WP_050047598.1, 422 aa), HLASF_RS09025 (WP_050049002.1, 472 aa)
  (2R,3S)-3-isopropylmalate = (2S)-2-isopropylmalate
- LeuD, 3-isopropylmalate dehydratase small subunit (COG0066; EC 4.2.1.33): HLASF_RS01220 (WP_200899151.1, 195 aa), HLASF_RS09030 (WP_050049003.1, 210 aa)
  (2R,3S)-3-isopropylmalate = (2S)-2-isopropylmalate
- IlvE, Branched-chain amino acid aminotransferase (COG0115; EC 2.6.1.42): HLASF_RS01080 (WP_050047576.1, 310 aa), HLASF_RS09100 (WP_050049017.1, 287 aa)
  L-leucine + 2-oxoglutarate = 4-methyl-2-oxopentanoate + L-glutamate
- AspB, Alanine aminotransferase (COG0436; EC 2.6.1.2): HLASF_RS02680 (WP_200899156.1, 399 aa), HLASF_RS03250 (WP_050047957.1, 366 aa), HLASF_RS03710 (WP_050048043.1, 373 aa), HLASF_RS05990 (WP_050048451.1, 380 aa), HLASF_RS07120 (WP_235272131.1, 382 aa), HLASF_RS08930 (WP_050048985.1, 356 aa)
  L-alanine + 2-oxoglutarate = pyruvate + L-glutamate
Not found in this genome: TyrB (COG1448)
